EMBL GEMs Ideonella sakaiensis 201 F6: Glycine, serine, alanine, and threonine metabolism
Organism: Ideonella sakaiensis 201 F6
3 reactions and 3 genes.
The model file names no subsystems; reactions are grouped by the subsystem or pathway that their identifiers have in BiGG, VMH, KEGG or MetaCyc, so a group may be only a fragment of its pathway.

- L-Homoserine + NAD+ <=> L-Aspartate 4-semialdehyde + H+ + NADH in the cytosol. HSDx (EC 1.1.1.3), encoded by WP_054019586.1.
- L-Allo-threonine => Acetaldehyde + Glycine in the cytosol. L-allo-Threonine Aldolase (EC 4.1.2.5), encoded by WP_054020293.1 or WP_054020704.1.
- L-Threonine => Acetaldehyde + Glycine in the cytosol. Threonine aldolase (EC 4.1.2.5), encoded by WP_054020704.1.